Pathway: Alanine, aspartate and glutamate metabolism - Pseudoalteromonas rubra
KEGG pathway prr00250
Organism: Pseudoalteromonas rubra (Prokaryotes > Bacteria > other Gammaproteobacteria > Pseudoalteromonas)
Genes are placed on KEGG's reference pathway by orthology. The organism may not use every step.
Class: Metabolism > Amino acid metabolism

Reactions:
- Succinate semialdehyde => Succinate. Succinate semialdehyde + NAD+ + H2O <=> Succinate + NADH + H+ (R00713, EC 1.2.1.16). Catalysed by succinate-semialdehyde dehydrogenase / glutarate-semialdehyde dehydrogenase: gabD (AT705_08645).
- Succinate semialdehyde => Succinate. Succinate semialdehyde + NADP+ + H2O <=> Succinate + NADPH + H+ (R00714, EC 1.2.1.16, 1.2.1.79). Catalysed by succinate-semialdehyde dehydrogenase / glutarate-semialdehyde dehydrogenase: gabD.
- L-Glutamate <=> Ammonia + 2-Oxoglutarate. L-Glutamate + NAD+ + H2O <=> 2-Oxoglutarate + Ammonia + NADH + H+ (R00243, EC 1.4.1.2). Catalysed by glutamate dehydrogenase: AT705_01920.
- L-Glutamate <=> Ammonia + 2-Oxoglutarate. L-Glutamate + NADP+ + H2O <=> 2-Oxoglutarate + Ammonia + NADPH + H+ (R00248, EC 1.4.1.13). Catalysed by glutamate synthase (NADPH) large chain: gltB (AT705_05795); glutamate synthase (NADPH) small chain: AT705_05790.
- L-Glutamine + 2-Oxoglutarate => L-Glutamate. 2 L-Glutamate + NADP+ <=> L-Glutamine + 2-Oxoglutarate + NADPH + H+ (R00114, EC 1.4.1.13). Catalysed by glutamate synthase (NADPH) large chain: gltB; glutamate synthase (NADPH) small chain: AT705_05790.
- L-Glutamate => L-Glutamine. ATP + L-Glutamate + Ammonia <=> ADP + Orthophosphate + L-Glutamine (R00253, EC 6.3.1.2). Catalysed by glutamine synthetase: glnA (AT705_12810).
- L-Glutamine => Ammonia + L-Glutamate. L-Glutamine + H2O <=> L-Glutamate + Ammonia (R00256, EC 3.5.1.2, 6.3.5.5). Catalysed by glutaminase: AT705_15595; carbamoyl-phosphate synthase large subunit: carB (AT705_02060); carbamoyl-phosphate synthase small subunit: AT705_02055.
- L-Glutamine => Carbamoyl phosphate. 2 ATP + L-Glutamine + HCO3- + H2O <=> 2 ADP + Orthophosphate + L-Glutamate + Carbamoyl phosphate (R00575, EC 6.3.5.5). Catalysed by carbamoyl-phosphate synthase large subunit: carB; carbamoyl-phosphate synthase small subunit: AT705_02055.
- 2-Oxoglutaramate => 2-Oxoglutarate. 2-Oxoglutaramate + H2O <=> 2-Oxoglutarate + Ammonia (R00269, EC 3.5.1.3). Catalysed by omega-amidase: AT705_11385.
- L-Glutamine => D-Glucosamine 6-phosphate. L-Glutamine + D-Fructose 6-phosphate <=> L-Glutamate + D-Glucosamine 6-phosphate (R00768, EC 2.6.1.16). Catalysed by glutamine---fructose-6-phosphate transaminase (isomerizing): AT705_11860.
- L-Glutamine => 5-Phosphoribosylamine. 5-Phosphoribosylamine + Diphosphate + L-Glutamate <=> L-Glutamine + 5-Phospho-alpha-D-ribose 1-diphosphate + H2O (R01072, EC 2.4.2.14). Catalysed by amidophosphoribosyltransferase: AT705_07100.
- (S)-1-Pyrroline-5-carboxylate <=> L-Glutamate. (S)-1-Pyrroline-5-carboxylate + NAD+ + 2 H2O <=> L-Glutamate + NADH + H+ (R00707, EC 1.2.1.88). Catalysed by RHH-type transcriptional regulator, proline utilization regulon repressor / proline dehydrogenase / delta 1-pyrroline-5-carboxylate dehydrogenase: putA (AT705_16145).
- (S)-1-Pyrroline-5-carboxylate <=> L-Glutamate. (S)-1-Pyrroline-5-carboxylate + NADP+ + 2 H2O <=> L-Glutamate + NADPH + H+ (R00708, EC 1.2.1.88). Catalysed by RHH-type transcriptional regulator, proline utilization regulon repressor / proline dehydrogenase / delta 1-pyrroline-5-carboxylate dehydrogenase: putA.
- L-Alanine <=> Pyruvate. L-Alanine + 2-Oxoglutarate <=> Pyruvate + L-Glutamate (R00258, EC 2.6.1.2). Catalysed by alanine-synthesizing transaminase: AT705_04540.
- Pyruvate => L-Alanine. L-Alanine + NAD+ + H2O <=> Pyruvate + Ammonia + NADH + H+ (R00396, EC 1.4.1.1). Catalysed by alanine dehydrogenase: AT705_03110.
- 2-Oxosuccinamate => Oxaloacetate. 2-Oxosuccinamate + H2O <=> Oxaloacetate + Ammonia (R00348, EC 3.5.1.3). Catalysed by omega-amidase: AT705_11385.
- L-Aspartate <=> Oxaloacetate. L-Aspartate + 2-Oxoglutarate <=> Oxaloacetate + L-Glutamate (R00355, EC 2.6.1.1). Catalysed by aspartate aminotransferase: AT705_06175.
- L-Aspartate => Oxaloacetate. L-Aspartate + H2O + Oxygen <=> Oxaloacetate + Ammonia + Hydrogen peroxide (R00357, EC 1.4.3.16). Catalysed by L-aspartate oxidase: AT705_05995.
- D-Aspartate => Oxaloacetate. D-Aspartate + H2O + Oxygen <=> Oxaloacetate + Ammonia + Hydrogen peroxide (R00359, EC 1.4.3.1). Catalysed by D-aspartate oxidase: AT705_22685.
- L-Asparagine => L-Aspartate. L-Asparagine + H2O <=> L-Aspartate + Ammonia (R00485, EC 3.5.1.1). Catalysed by L-asparaginase: ansA (AT705_03405); L-asparaginase / beta-aspartyl-peptidase: AT705_04665.
- L-Aspartate <=> L-Asparagine. ATP + L-Aspartate + L-Glutamine + H2O <=> AMP + Diphosphate + L-Asparagine + L-Glutamate (R00578, EC 6.3.5.4). Catalysed by asparagine synthase (glutamine-hydrolysing): asnB (AT705_01360).
- L-Aspartate => N6-(1,2-Dicarboxyethyl)-AMP. GTP + IMP + L-Aspartate <=> GDP + Orthophosphate + N6-(1,2-Dicarboxyethyl)-AMP (R01135, EC 6.3.4.4). Catalysed by adenylosuccinate synthase: AT705_08755.
- N6-(1,2-Dicarboxyethyl)-AMP => Fumarate. N6-(1,2-Dicarboxyethyl)-AMP <=> Fumarate + AMP (R01083, EC 4.3.2.2). Catalysed by adenylosuccinate lyase: AT705_01295.
- L-Aspartate => N-Carbamoyl-L-aspartate. Carbamoyl phosphate + L-Aspartate <=> Orthophosphate + N-Carbamoyl-L-aspartate (R01397, EC 2.1.3.2). Catalysed by aspartate carbamoyltransferase catalytic subunit: AT705_15865.
- L-Aspartate => N-(L-Arginino)succinate. ATP + L-Citrulline + L-Aspartate <=> AMP + Diphosphate + N-(L-Arginino)succinate (R01954, EC 6.3.4.5). Catalysed by argininosuccinate synthase: AT705_14455.
- N-(L-Arginino)succinate => Fumarate. N-(L-Arginino)succinate <=> Fumarate + L-Arginine (R01086, EC 4.3.2.1). Catalysed by argininosuccinate lyase / amino-acid N-acetyltransferase: AT705_14460.

Other genes on the map:
- AT705_09540: asparagine synthetase
